Biosynthesis of unsaturated fatty acids - Mycolicibacter minnesotensis
KEGG pathway mmin01040
Organism: Mycolicibacter minnesotensis (Prokaryotes > Bacteria > Actinomycetota > Mycolicibacter)
Derived from the reference map by orthology, which does not show that the pathway is active here.
Class: Metabolism > Lipid metabolism

[Reactions]
  (6Z,9Z,12Z,15Z,18Z,21Z)-Tetracosahexaenoyl-CoA => (2E,6Z,9Z,12Z,15Z,18Z,21Z)-Tetracosaheptaenoyl-CoA. (6Z,9Z,12Z,15Z,18Z,21Z)-Tetracosahexaenoyl-CoA + Oxygen <=> (2E,6Z,9Z,12Z,15Z,18Z,21Z)-Tetracosaheptaenoyl-CoA + Hydrogen peroxide (R07934, EC 1.3.3.6). Catalysed by acyl-CoA oxidase: MMIN_31800.
  (6Z,9Z,12Z,15Z,18Z)-Tetracosapentaenoyl-CoA => (2E,6Z,9Z,12Z,15Z,18Z)-Tetracosahexaenoyl-CoA. (6Z,9Z,12Z,15Z,18Z)-Tetracosapentaenoyl-CoA + Oxygen <=> (2E,6Z,9Z,12Z,15Z,18Z)-Tetracosahexaenoyl-CoA + Hydrogen peroxide (R07950, EC 1.3.3.6). Catalysed by acyl-CoA oxidase: MMIN_31800.
  Palmitoyl-CoA => Hexadecanoic acid. Palmitoyl-CoA + H2O <=> CoA + Hexadecanoic acid (R01274, EC 3.1.2.20). Catalysed by acyl-CoA thioesterase II: tesB2 (MMIN_00970), MMIN_15110, MMIN_16680, tesB1 (MMIN_37380).
  Octadecanoyl-[acyl-carrier protein] => Oleoyl-[acyl-carrier protein]. Octadecanoyl-[acyl-carrier protein] + 2 Reduced ferredoxin + Oxygen + 2 H+ <=> Oleoyl-[acyl-carrier protein] + 2 Oxidized ferredoxin + 2 H2O (R03370, EC 1.14.19.2). Catalysed by acyl-[acyl-carrier protein] desaturase: MMIN_10580, MMIN_24990, MMIN_36880; acyl-[acyl-carrier protein] desaturase: desA2 (MMIN_26860).
  Links Stearoyl-CoA and Oleoyl-CoA. Stearoyl-CoA + NADPH + H+ + Oxygen <=> Oleoyl-CoA + NADP+ + 2 H2O (R12048, EC 1.14.19.-). Catalysed by NADPH-dependent stearoyl-CoA 9-desaturase: desA3_1 (MMIN_06600), MMIN_18290, desA3_2 (MMIN_24870); stearoyl-CoA 9-desaturase NADPH oxidoreductase: MMIN_06610, MMIN_18280.
